Organism: Ketobacter alkanivorans GI5, genome GCF_002863865.1 (Gammaproteobacteria); 21 of 21 orthologous groups of one pathway present.

- RpsA, Ribosomal protein S1 (COG0539): Kalk_RS03665 (WP_101892908.1, 558 aa)
- RpsB, Ribosomal protein S2 (COG0052): Kalk_RS04590 (WP_101893078.1, 256 aa)
- RpsC, Ribosomal protein S3 (COG0092): Kalk_RS06315 (WP_101893395.1, 229 aa)
- RpsD, Ribosomal protein S4 or related protein (COG0522): Kalk_RS06225 (WP_101893378.1, 206 aa)
- RpsE, Ribosomal protein S5 (COG0098): Kalk_RS06260 (WP_101893385.1, 166 aa)
- RpsF, Ribosomal protein S6 (COG0360): Kalk_RS15075 (WP_101895035.1, 147 aa)
- RpsG, Ribosomal protein S7 (COG0049): Kalk_RS06365 (WP_101893405.1, 156 aa)
- RpsH, Ribosomal protein S8 (COG0096): Kalk_RS06275 (WP_101893387.1, 130 aa)
- RpsI, Ribosomal protein S9 (COG0103): Kalk_RS17345 (WP_101895452.1, 129 aa)
- RpsJ, Ribosomal protein S10 (COG0051): Kalk_RS06350 (WP_101893402.1, 103 aa)
- RpsK, Ribosomal protein S11 (COG0100): Kalk_RS06230 (WP_101893379.1, 131 aa)
- RpsL, Ribosomal protein S12 (COG0048): Kalk_RS06370 (WP_101893406.1, 124 aa)
- RpsM, Ribosomal protein S13 (COG0099): Kalk_RS06235 (WP_101893380.1, 118 aa)
- RpsN, Ribosomal protein S14 (COG0199): Kalk_RS06280 (WP_101893388.1, 101 aa)
- RpsO, Ribosomal protein S15P/S13E (COG0184): Kalk_RS06800 (WP_101893473.1, 89 aa)
- RpsP, Ribosomal protein S16 (COG0228): Kalk_RS05200 (WP_101893194.1, 85 aa)
- RpsQ, Ribosomal protein S17 (COG0186): Kalk_RS06300 (WP_101893392.1, 89 aa)
- RpsR, Ribosomal protein S18 (COG0238): Kalk_RS15085 (WP_101895037.1, 75 aa)
- RpsS, Ribosomal protein S19 (COG0185): Kalk_RS06325 (WP_101893397.1, 91 aa)
- RpsT, Ribosomal protein S20 (COG0268): Kalk_RS05835 (WP_101893308.1, 88 aa)
- RpsU, Ribosomal protein S21 (COG0828): Kalk_RS16825 (WP_101895361.1, 71 aa)

Pathway or system: Ribosome 30S subunit.
